Lipids in Flavobacterium noncentrifugens CGMCC 1 10076
Subsystem of EMBL GEMs Flavobacterium noncentrifugens CGMCC 1 10076, a genome-scale metabolic model of Flavobacterium noncentrifugens CGMCC 1 10076. It holds 7 reactions and 7 genes.
The model file names no subsystems; reactions are grouped by the subsystem or pathway that their identifiers have in BiGG, VMH, KEGG or MetaCyc, so a group may be only a fragment of its pathway.

reaction | equation | compartment | EC | gene rule | PMID
ACACT5r_1: Acetyl CoA C acyltransferase  decanoyl CoA | Acetyl-CoA + Decanoyl CoA ⇌ 3-Oxododecanoyl-CoA + CoA | cytosol | 2.3.1.16 | WP_091398205.1 | -
ACACT6r_1: Acetyl CoA C acyltransferase  dodecanoyl CoA | Acetyl-CoA + Dodecanoyl CoA n C120CoA ⇌ 3-Oxotetradecanoyl-CoA + CoA | cytosol | - | WP_091398205.1 | -
ACOAD20: Acyl CoA dehydrogenase  2 methylbutnoyl CoA | O2 + 2 2-Methylbutanoyl-CoA → 2 H2O + 2 Trans-2-Methylbut-2-enoyl-CoA | cytosol | 1.3.99.2 | WP_091391287.1 or WP_091398209.1 | -
ACOAD4_1: Acyl CoA dehydrogenase  decanoyl CoA | NAD+ + Decanoyl CoA ⇌ Trans-Dec-2-enoyl-CoA + H+ + NADH | cytosol | 1.1.1, 1.3.99.3 | WP_091392595.1 | -
ACOAD5_1: Acyl CoA dehydrogenase  dodecanoyl CoA | NAD+ + Dodecanoyl CoA n C120CoA ⇌ H+ + NADH + Trans Dodec 2 enoyl CoA | cytosol | - | WP_091392595.1 | -
HACOADr: 3 hydroxyacyl CoA dehydrogenase | NAD+ + 3-Hydroxy-2-methylpropanoate → H+ + NADH + S Methylmalonate semialdehyde | cytosol | - | WP_091398202.1 | -
KAS2: B-ketoacyl synthetase (n-C14:0) | Acetyl-CoA + 17 H+ + 6 Malonyl-CoA + 12 NADPH → 6 CO2 + 7 CoA + 5 H2O + 12 NADP+ + Tetradecanoate (n-C14:0) | cytosol | 2.3.1.41 | WP_091391778.1 and WP_091392615.1 | -